A KEGG organism pathway
Organism: Wenyingzhuangia fucanilytica (Prokaryotes > Bacteria > Bacteroidota > Wenyingzhuangia)
Projected from a reference pathway through KEGG orthologs, so not all of it need apply to this organism.

Reactions:
- Daidzin => Daidzein. Daidzin + H2O <=> Daidzein + beta-D-Glucose (R13051, EC 3.2.1.21). Catalysed by beta-glucosidase: AXE80_01625, AXE80_03165, AXE80_04030, AXE80_05940, AXE80_05960, AXE80_09345, AXE80_10335, AXE80_13570; beta-glucosidase: AXE80_04270.
- Genistin => Genistein. Genistin + H2O <=> Genistein + beta-D-Glucose (R13052, EC 3.2.1.21). Catalysed by beta-glucosidase: AXE80_01625, AXE80_03165, AXE80_04030, AXE80_05940, AXE80_05960, AXE80_09345, AXE80_10335, AXE80_13570; beta-glucosidase: AXE80_04270.
- Rutin => Isoquercitrin. Rutin + H2O <=> Isoquercitrin + beta-L-Rhamnose (R13063, EC 3.2.1.40). Catalysed by alpha-L-rhamnosidase: AXE80_05900, AXE80_06035, AXE80_06095, AXE80_06100, AXE80_10440.
- Isoquercitrin => Quercetin. Isoquercitrin + H2O <=> Quercetin + beta-D-Glucose (R13065, EC 3.2.1.21). Catalysed by beta-glucosidase: AXE80_01625, AXE80_03165, AXE80_04030, AXE80_05940, AXE80_05960, AXE80_09345, AXE80_10335, AXE80_13570; beta-glucosidase: AXE80_04270.
- Naringin => Naringenin 7-O-beta-D-glucoside. Naringin + H2O <=> Naringenin 7-O-beta-D-glucoside + beta-L-Rhamnose (R13064, EC 3.2.1.40). Catalysed by alpha-L-rhamnosidase: AXE80_05900, AXE80_06035, AXE80_06095, AXE80_06100, AXE80_10440.
- Naringenin 7-O-beta-D-glucoside => Naringenin. Naringenin 7-O-beta-D-glucoside + H2O <=> Naringenin + beta-D-Glucose (R13081, EC 3.2.1.21). Catalysed by beta-glucosidase: AXE80_01625, AXE80_03165, AXE80_04030, AXE80_05940, AXE80_05960, AXE80_09345, AXE80_10335, AXE80_13570; beta-glucosidase: AXE80_04270.

The pathway described above: Degradation of flavonoids - Wenyingzhuangia fucanilytica
KEGG pathway wfu00946
Class: Metabolism > Biosynthesis of other secondary metabolites

Flavonoids are polyphenolic compounds with the C6-C3-C6 skeleton structure. Natural flavonoids, including their O-glycoside and C-glycoside forms, are synthesized as plant secondary metabolites and thus ubiquitously found in foods of plant origin. Because of the potential health benefits of dietary flavonoids, there has been much interest in characterizing the involvement of gut microbiome and identifying key metabolites and their interactions. For example, equol metabolized from soy products is known to have estrogenic activity.
